A KEGG organism pathway
Organism: Varibaculum cambriense (Prokaryotes > Bacteria > Actinomycetota > Varibaculum)
Derived from the reference map by orthology, which does not show that the pathway is active here.

Reactions:
* Succinate + Quinone => Fumarate + Hydroquinone. Quinone + Succinate <=> Hydroquinone + Fumarate (R02164, EC 1.3.5.1). Catalysed by succinate dehydrogenase iron-sulfur subunit: CYK25_009665; succinate dehydrogenase cytochrome b subunit: CYK25_009675.
* Ubiquinone + NADH + H+ => Ubiquinol + NAD+. Ubiquinone + NADH + H+ + 4 H+ <=> Ubiquinol + NAD+ + 4 H+ (R11945, EC 7.1.1.2). Catalysed by NADH-quinone oxidoreductase subunit B: CYK25_010295; NADH-quinone oxidoreductase subunit C: CYK25_010290; NADH-quinone oxidoreductase subunit D: CYK25_010285; NADH-quinone oxidoreductase subunit E: nuoE (CYK25_010280); NADH-quinone oxidoreductase subunit F: nuoF (CYK25_010275); NADH-quinone oxidoreductase subunit G: CYK25_010270; NADH-quinone oxidoreductase subunit H: nuoH (CYK25_010265); NADH-quinone oxidoreductase subunit I: nuoI (CYK25_010260); NADH-quinone oxidoreductase subunit J: CYK25_010255; NADH-quinone oxidoreductase subunit K: nuoK (CYK25_010250); NADH-quinone oxidoreductase subunit M: CYK25_010240; NADH-quinone oxidoreductase subunit N: nuoN (CYK25_010235).

Other genes on the map:
* atpA (CYK25_001945): F0F1 ATP synthase subunit alpha [K02111; EC 7.1.2.2, 7.2.2.1]
* atpD (CYK25_001955): F0F1 ATP synthase subunit beta [K02112; EC 7.1.2.2, 7.2.2.1]
* CYK25_001950: F0F1 ATP synthase subunit gamma [K02115]
* CYK25_001940: F0F1 ATP synthase subunit delta [K02113]
* CYK25_001960: F0F1 ATP synthase subunit epsilon [K02114]
* atpB (CYK25_001925): F0F1 ATP synthase subunit A [K02108]
* CYK25_001935: F0F1 ATP synthase subunit B [K02109]
* atpE (CYK25_001930): ATP synthase F0 subunit C [K02110]
* CYK25_000665: inorganic diphosphatase [K01507; EC 3.6.1.1]
* CYK25_000460: RNA degradosome polyphosphate kinase [K00937; EC 2.7.4.1]
* ppk2 (CYK25_009470): polyphosphate kinase 2 [K22468; EC 2.7.4.34]

The pathway described above: Oxidative phosphorylation - Varibaculum cambriense
KEGG pathway vcb00190
Class: Metabolism > Energy metabolism

Modules complete in this genome:
* F-type ATPase, prokaryotes and chloroplasts (M00157)
